# Vesicle trafficking > post-Golgi trafficking > vesicle tethering > RAB-GTPase activation

Organism: Zostera marina
Source: MapMan bin assignment (PLAZA 5.0)

Vesicle trafficking > post-Golgi trafficking > vesicle tethering > RAB-GTPase activation > RAB-GTPase-activating protein (RAB-GAP) (22):
- Zosma01g04380
- Zosma01g04480
- Zosma01g11380
- Zosma01g17090
- Zosma01g18740
- Zosma03g07040
- Zosma03g13440
- Zosma03g14470
- Zosma03g26150
- Zosma03g29130
- Zosma03g31880
- Zosma04g01980
- Zosma04g02810
- Zosma04g04890
- Zosma04g24620
- Zosma05g08900
- Zosma05g09000
- Zosma05g14630
- Zosma05g19250
- Zosma05g33300
- Zosma06g18260
- Zosma06g26780

Identifier: 22.3.4.2
Parent bin: Vesicle trafficking > post-Golgi trafficking > vesicle tethering
Child terms with annotated genes: Vesicle trafficking > post-Golgi trafficking > vesicle tethering > RAB-GTPase activation > RAB-GTPase-activating protein (RAB-GAP) (22)
